Organism: Fontibacillus panacisegetis. Proteins placed by automatic annotation (unreviewed entries).

Sub-pathway: L-methionine from S-methyl-5-thio-alpha-D-ribose 1-phosphate
Step 2 of 6: methylthioribulose 1-phosphate dehydratase (EC 4.2.1.109). Genes: mtnB (SAMN04488542_110112, A0A1G7KWU2), mtnB (FHR92_001758, A0A7W3XR50)
  5-(methylsulfanyl)-D-ribulose 1-phosphate = 5-methylsulfanyl-2,3-dioxopentyl phosphate + H2O [RHEA:15549]

Not placed at a step:
Other members. Genes: SAMN04488542_105115 (A0A1G7I100), FHR92_003507 (A0A7W3SVL3)

Pathway: L-methionine biosynthesis via salvage pathway (amino-acid biosynthesis) in Fontibacillus panacisegetis.
